Organism: Larus smithsonianus. Proteins placed by automatic annotation (unreviewed entries).

Sub-pathway: S-adenosylmethioninamine from S-adenosyl-L-methionine
Step 1 of 1: adenosylmethionine decarboxylase (EC 4.1.1.50). Genes: Amd1 (LARSMI_R12504, A0A852GJ44)
  S-adenosyl-L-methionine + H(+) = S-adenosyl 3-(methylsulfanyl)propylamine + CO2 [RHEA:15981]

Pathway: S-adenosylmethioninamine biosynthesis (amine and polyamine biosynthesis) in Larus smithsonianus.
